Organism: Paramixta manurensis. Proteins placed by automatic annotation (unreviewed entries).

Sub-pathway: L-threonine from L-aspartate
Step 1 of 5: aspartate kinase (EC 2.7.2.4). Genes: PMPD1_4036 (A0A6M8UH35)
  L-aspartate + ATP = 4-phospho-L-aspartate + ADP [RHEA:23776]
Step 1 of 5: aspartate kinase (EC 2.7.2.4); homoserine dehydrogenase (EC 1.1.1.3). Genes: PMPD1_0793 (A0A6M8U554), PMPD1_4101 (A0A6M8UDQ8)
  L-aspartate + ATP = 4-phospho-L-aspartate + ADP [RHEA:23776]
  L-homoserine + NAD(+) = L-aspartate 4-semialdehyde + NADH + H(+) [RHEA:15757]
  L-homoserine + NADP(+) = L-aspartate 4-semialdehyde + NADPH + H(+) [RHEA:15761]
Step 2 of 5: aspartate-semialdehyde dehydrogenase (EC 1.2.1.11). Genes: asd (PMPD1_0292, A0A6M8UIC3)
  L-aspartate 4-semialdehyde + phosphate + NADP(+) = 4-phospho-L-aspartate + NADPH + H(+) [RHEA:24284]
Step 4 of 5: homoserine kinase (EC 2.7.1.39). Genes: thrB (PMPD1_0794, A0A6M8U519)
  L-homoserine + ATP = O-phospho-L-homoserine + ADP + H(+) [RHEA:13985]
Step 5 of 5: threonine synthase (EC 4.2.3.1). Genes: PMPD1_0795 (A0A6M8UBG2)
  O-phospho-L-homoserine + H2O = L-threonine + phosphate [RHEA:10840]

Pathway: L-threonine biosynthesis (amino-acid biosynthesis) in Paramixta manurensis.
